Chorismate biosynthesis in Streptantibioticus cattleyicolor NRRL 8057 = DSM 46488

Class: Metabolic intermediate biosynthesis. Proteins placed by automatic annotation (unreviewed entries).

Sub-pathway: chorismate from D-erythrose 4-phosphate and phosphoenolpyruvate
Step 1 of 7: 3-deoxy-7-phosphoheptulonate synthase (EC 2.5.1.54). Genes: SCATT_54870 (F8JQL1), SCATT_12360 (F8K0U3)
  D-erythrose 4-phosphate + phosphoenolpyruvate + H2O = 7-phospho-2-dehydro-3-deoxy-D-arabino-heptonate + phosphate [RHEA:14717]
Step 2 of 7: 3-dehydroquinate synthase (EC 4.2.3.4). Genes: aroB (SCATT_53260, F8K4X8)
  7-phospho-2-dehydro-3-deoxy-D-arabino-heptonate = 3-dehydroquinate + phosphate [RHEA:21968]
Step 3 of 7: 3-dehydroquinate dehydratase (EC 4.2.1.10). Genes: aroQ (SCATT_53270, F8K4X9)
  3-dehydroquinate = 3-dehydroshikimate + H2O [RHEA:21096]
Step 5 of 7: shikimate kinase (EC 2.7.1.71). Genes: aroK (SCATT_53250, F8K4X7)
  shikimate + ATP = 3-phosphoshikimate + ADP + H(+) [RHEA:13121]
Step 6 of 7: 3-phosphoshikimate 1-carboxyvinyltransferase (EC 2.5.1.19). Genes: aroA (SCATT_40670, G8WXC8), aroA (SCATT_45700, G8X0M6)
  3-phosphoshikimate + phosphoenolpyruvate = 5-O-(1-carboxyvinyl)-3-phosphoshikimate + phosphate [RHEA:21256]
Step 7 of 7: chorismate synthase (EC 4.2.3.5). Genes: aroC (SCATT_53240, G8X3U0)
  5-O-(1-carboxyvinyl)-3-phosphoshikimate = chorismate + phosphate [RHEA:21020]
